Betaine biosynthesis via choline pathway in Pantoea cypripedii

Class: Amine and polyamine biosynthesis. Proteins placed by automatic annotation (unreviewed entries).

Sub-pathway: betaine aldehyde from choline (cytochrome c reductase route)
Step 1 of 1: choline dehydrogenase (EC 1.1.99.1). Genes: HA50_08865 (A0A1X1ETY2)
  choline + A = betaine aldehyde + AH2 [RHEA:17433]

Sub-pathway: betaine from betaine aldehyde
Step 1 of 1: betaine-aldehyde dehydrogenase (EC 1.2.1.8). Genes: betB (HA50_08860, A0A1X1EU36)
  betaine aldehyde + NAD(+) + H2O = glycine betaine + NADH + 2 H(+) [RHEA:15305]
  betaine aldehyde + NADP(+) + H2O = glycine betaine + NADPH + 2 H(+) [RHEA:30067]

Not placed at a step:
Other members. Genes: betI (HA50_08855, A0A1X1ETT5)
